EMBL GEMs Martelella mediterranea DSM 17316 MACL11: Membrane bioenergetics
Organism: Martelella mediterranea DSM 17316 MACL11
3 reactions and 1 gene.
The model file names no subsystems; reactions are grouped by the subsystem or pathway that their identifiers have in BiGG, VMH, KEGG or MetaCyc, so a group may be only a fragment of its pathway.

1. FMN reductase  NADPH dependent (FMNRy)
   FMN + H+ + NADPH → NADP+ + Flavin mononucleotide reduced  (cytosol)

2. NADH dehydrogenase  Menaquinone 7  no proton (NADH4)
   H+ + NADH + Menaquinone 7 → NAD+ + Menaquinol 7  (cytosol)
   Genes: WP_018066868.1

3. Nitrate reductase (NTR3B)
   2 H+ [cytosol] + Nitrate [cytosol] + Menaquinol 7 [cytosol] → H2O [cytosol] + Nitrite [cytosol] + 2 H+ [extracellular space] + Menaquinone 7 [cytosol]